A KEGG organism pathway
Organism: Roseomonas marmotae (Prokaryotes > Bacteria > Alphaproteobacteria > Roseomonas)
The steps and any description are KEGG's general ones. This genome's genes are matched to them by orthology.
Only part of this genome's gene assignments is listed here.

Reactions:
  L-Aspartate => 4-Phospho-L-aspartate. ATP + L-Aspartate <=> ADP + 4-Phospho-L-aspartate (R00480, EC 2.7.2.4). Catalysed by aspartate kinase: IAI58_09630.
  Pyruvate + L-Aspartate 4-semialdehyde => (2S,4S)-4-Hydroxy-2,3,4,5-tetrahydrodipicolinate. L-Aspartate 4-semialdehyde + Pyruvate <=> (2S,4S)-4-Hydroxy-2,3,4,5-tetrahydrodipicolinate + H2O (R10147, EC 4.3.3.7). Catalysed by 4-hydroxy-tetrahydrodipicolinate synthase: IAI58_02375, IAI58_10015, IAI58_10300.
  (2S,4S)-4-Hydroxy-2,3,4,5-tetrahydrodipicolinate => 2,3,4,5-Tetrahydrodipicolinate. 2,3,4,5-Tetrahydrodipicolinate + NAD+ + H2O <=> (2S,4S)-4-Hydroxy-2,3,4,5-tetrahydrodipicolinate + NADH + H+ (R04198, EC 1.17.1.8). Catalysed by 4-hydroxy-tetrahydrodipicolinate reductase: IAI58_01440.
  (2S,4S)-4-Hydroxy-2,3,4,5-tetrahydrodipicolinate => 2,3,4,5-Tetrahydrodipicolinate. 2,3,4,5-Tetrahydrodipicolinate + NADP+ + H2O <=> (2S,4S)-4-Hydroxy-2,3,4,5-tetrahydrodipicolinate + NADPH + H+ (R04199, EC 1.17.1.8). Catalysed by 4-hydroxy-tetrahydrodipicolinate reductase: IAI58_01440.
  (S)-4-Hydroxymandelate => 4-Hydroxyphenylglyoxylate. (S)-4-Hydroxymandelate + Oxygen <=> 4-Hydroxyphenylglyoxylate + Hydrogen peroxide (R06633, EC 1.1.3.46). Catalysed by 4-hydroxymandelate oxidase: IAI58_21860.

Other genes on the map:
  IAI58_05605: aspartate-semialdehyde dehydrogenase [K00133; EC 1.2.1.11]
  IAI58_07110: aspartate-semialdehyde dehydrogenase [K00133; EC 1.2.1.11]

The pathway described above: Monobactam biosynthesis - Roseomonas marmotae
KEGG pathway rmt00261
Class: Metabolism > Biosynthesis of other secondary metabolites

Monobactams are beta-lactam antibiotics containing a monocyclic beta-lactam nucleus, which is structurally different from penicillin and cephalosporin core structures with another fused ring. This diagram shows biosynthesis of nocardicin A, a naturally occurring monobactam, via the pentapeptide formed by condensation of L-4-hydroxyphenylglycine (L-pHPG), L-arginine and L-serine. Other naturally occurring monobactams are also shown but the biosynthetic pathway is not yet fully characterized. Sulfazecin and other 3-aminomonobactamic acid derivatives are derived from serine or threonine, and tabtoxinine-beta-lactam is a phytotoxin. Aztreonam, a synthetic monobactam originally isolated as SQ 26,180 from Chromobacterium violaceum, is the first clinically used monobactam.
